MapMan bin: RNA biosynthesis > organelle machinery > RNA polymerase activities > plastid-encoded RNA polymerase (PEP) complex > regulatory co-factor components > component TAC17
Species: Ceratophyllum demersum
Database: MapMan bin assignment (PLAZA 5.0)
Identifier: 15.6.1.2.3.7
Parent bin: RNA biosynthesis > organelle machinery > RNA polymerase activities > plastid-encoded RNA polymerase (PEP) complex > regulatory co-factor components

Genes assigned to this bin (1):
- CDE06G1779
